Organism: Seinonella peptonophila. Proteins placed by automatic annotation (unreviewed entries).

Sub-pathway: L-homoserine from L-aspartate
Step 1 of 3: aspartate kinase (EC 2.7.2.4). Genes: SAMN05444392_101809 (A0A1M4U4U5), SAMN05444392_11547 (A0A1M5AQP4)
  L-aspartate + ATP = 4-phospho-L-aspartate + ADP [RHEA:23776]
Step 2 of 3: aspartate-semialdehyde dehydrogenase (EC 1.2.1.11). Genes: asd (SAMN05444392_11546, A0A1M5ARJ0)
  L-aspartate 4-semialdehyde + phosphate + NADP(+) = 4-phospho-L-aspartate + NADPH + H(+) [RHEA:24284]
Step 3 of 3: homoserine dehydrogenase (EC 1.1.1.3). Genes: SAMN05444392_102474 (A0A1M4VQL3)
  L-homoserine + NADP(+) = L-aspartate 4-semialdehyde + NADPH + H(+) [RHEA:15761]

Sub-pathway: L-methionine from L-homocysteine (MetH route)
Step 1 of 1: methionine synthase (EC 2.1.1.13). Genes: SAMN05444392_10855 (A0A1M4Z6G4)
  (6S)-5-methyl-5,6,7,8-tetrahydrofolate + L-homocysteine = (6S)-5,6,7,8-tetrahydrofolate + L-methionine [RHEA:11172]

Sub-pathway: O-acetyl-L-homoserine from L-homoserine
Step 1 of 1: homoserine O-acetyltransferase (EC 2.3.1.31). Genes: metAA (SAMN05444392_101585, A0A1M4TQI5)
  L-homoserine + acetyl-CoA = O-acetyl-L-homoserine + CoA [RHEA:13701]

Pathway: L-methionine biosynthesis via de novo pathway (amino-acid biosynthesis) in Seinonella peptonophila.
